Organism: Homo sapiens

Components:
WDFY3 (WD repeat and FYVE domain-containing protein 3, UniProt Q8IZQ1)
TRPM6 (Transient receptor potential cation channel subfamily M member 6, UniProt Q9BX84)

hu.MAP: huMAP3_07736.1
Evidence: machine learning method evidence used in automatic assertion (ECO:0008004)

Complex: Predicted complex TRPM6-WDFY3
Complex Portal accession: CPX-13542